Reactions with no subsystem in unclassified Holdemanella (metagenomic species pangenome msp_1869) (part 2 of 2)
Subsystem of Gut microbiome atlas model msp_1869, a genome-scale metabolic model of unclassified Holdemanella (metagenomic species pangenome msp_1869). It holds 249 reactions.

reaction | equation | compartment | EC | gene rule | PMID
murein L,D-carboxypeptidase (murein4p4p) (periplasm) | H2O + two linked disacharide tetrapeptide murein units (uncrosslinked, middle of chain) ⇌ D-Alanine + two linked disacharide tetrapeptide and tripeptide murein units (uncrosslinked, middle of chain) | cytosol | 3.4.17.13 | - | -
murein L,D-carboxypeptidase (murein4p3p) (periplasm) | H2O + two linked disacharide tetrapeptide and tripeptide murein units (uncrosslinked, middle of chain) ⇌ D-Alanine + two linked disacharide tripeptide murein units (uncrosslinked, middle of chain) | cytosol | 3.4.17.13 | - | -
murein D,D-endopeptidase (murein5px4p) (periplasm) | H2O + two disacharide linked murein units, pentapeptide crosslinked tetrapeptide (A2pm->D-ala) (middle of chain) ⇌ two linked disacharide pentapeptide and tetrapeptide murein units (uncrosslinked, middle of chain) | cytosol | - | - | -
Chloride:hydrogen-peroxide oxidoreductase | H2O2 + 2 Cl- + 2 RH ⇌ 2 H2O + 2 RCl | cytosol | 1.11.1.10 | - | -
chloride:hydrogen-peroxide oxidoreductase | H2O2 + Cl- + RH ⇌ 2 H2O + RCl | cytosol | 1.11.1.10 | - | -
rxn05778 | NADH + NH3 + 2-Oxo acid → H2O + NAD + alpha-Amino acid | cytosol | 1.4.1.1, 1.4.1.2, 1.4.1.3, 1.4.1.4, 1.4.1.5, 1.4.1.7, 1.4.1.8, 1.4.1.9, 1.4.1.10, 1.4.1.12, 1.4.1.15, 1.4.1.19, 1.4.1.20 | - | -
rxn05779 | NADPH + NH3 + 2-Oxo acid → H2O + NADP + alpha-Amino acid | cytosol | 1.4.1.1, 1.4.1.2, 1.4.1.3, 1.4.1.4, 1.4.1.5, 1.4.1.7, 1.4.1.8, 1.4.1.9, 1.4.1.10, 1.4.1.12, 1.4.1.15, 1.4.1.19, 1.4.1.20 | - | -
Aldehyde:NAD+ oxidoreductase | H2O + NAD + RCHO → NADH + Carboxylic acid + 2 H+ | cytosol | 1.2.1.3 | - | -
Secondary_alcohol:NAD+ oxidoreductase | NADH + H+ + Ketone → NAD + Secondary alcohol | cytosol | 1.1.1.1 | - | -
Dethiobiotin:sulfur sulfurtransferase | 2 S-Adenosyl-L-methionine + S + Dethiobiotin → 2 L-Methionine + BIOT + 2 5'-Deoxyadenosine | cytosol | 2.8.1.6 | - | -
Formate acetyltransferase-glycine | S-Adenosyl-L-methionine + Dihydroflavodoxin + [Formate C-acetyltransferase]-glycine ⇌ L-Methionine + 5'-Deoxyadenosine + Flavodoxin semiquinone + [Formate C-acetyltransferase]-glycin-2-yl radical | cytosol | 1.97.1.4 | - | -
L-Histidinal:NAD+ oxidoreductase | 2 NADH + H+ + L-Histidine → H2O + 2 NAD + L-Histidinal | cytosol | 1.1.1.23 | - | -
NADH:ubiquinone oxidoreductase | NADH + H+ + Q → NAD + QH2 | cytosol | 1.6.5.3 | - | -
Protein-tyrosine-phosphate phosphohydrolase | H2O + Protein tyrosine phosphate → Phosphate + H+ + Protein tyrosine | cytosol | 3.1.3.48 | - | -
ATP:N-acyl-D-mannosamine 6-phosphotransferase | ATP + N-Acyl-D-mannosamine → ADP + N-Acyl-D-mannosamine 6-phosphate | cytosol | 2.7.1.60 | - | -
alpha-L-fucoside fucohydrolase | H2O + alpha-L-Fucoside → Alcohol + L-Fucose | cytosol | 3.2.1.51 | - | -
5,10-Methylenetetrahydrofolate:tRNA-UpsiC | 5-10-Methylenetetrahydrofolate + FADH2 + tRNA UpsiC → FAD + Tetrahydrofolate + tRNA TpsiC | cytosol | 2.1.1.74 | - | -
TMDSf | 5-10-Methylenetetrahydrofolate + dUMP + FMNH2 ⇌ FMN + Tetrahydrofolate + dTMP | cytosol | 2.1.1.45 | - | -
tRNA-guanine:queuine tRNA-ribosyltransferase | Base Q + tRNA guanine → H+ + Guanine + tRNA queuine | cytosol | 2.4.2.29 | - | -
Monoamide of a dicarboxylic acid amidohydrolase | H2O + Monoamide of a dicarboxylic acid → NH3 + Dicarboxylate | cytosol | 3.5.1.3 | - | -
(5-Glutamyl)-peptide:amino-acid 5-glutamyltransferase | H2O + R-S-Glutathione ⇌ L-Glutamate + R-S-Alanylglycine | cytosol | 2.3.2.2 | - | -
10-Formyltetrahydrofolate:L-glutamate ligase (ADP-forming) | ATP + L-Glutamate + 10-Formyltetrahydrofolate → ADP + Phosphate + H+ + 10-Formyl-THF-L-glutamate | cytosol | 6.3.2.12, 6.3.2.17 | - | -
10-Formyltetrahydrofolyl L-glutamate:L-glutamate gamma-ligase | ATP + L-Glutamate + 10-Formyl-THF-L-glutamate → ADP + Phosphate + H+ + 10-Formyl-THF-polyglutamate | cytosol | 6.3.2.17 | - | -
Aromatic-amino-acid:2-oxoglutarate aminotransferase | L-Glutamate + Aromatic oxo acid → 2-Oxoglutarate + 3 H+ + Aromatic amino acid | cytosol | 2.6.1.57 | - | -
4-Hydroxy-L-glutamate:2-oxoglutarate aminotransferase | 2-Oxoglutarate + 4-Hydroxy-L-glutamate ⇌ L-Glutamate + 4-Hydroxy-2-oxoglutarate | cytosol | 2.6.1.23, 2.6.1.1 | - | -
(5-Glutamyl)-peptide:amino-acid 5-glutamyltransferase | L-Glutamate + H+ + L-3-Cyanoalanine → H2O + CO2 + gamma-Glutamyl-3-aminopropiononitrile | cytosol | 2.3.2.2 | - | -
L-Glutamate:ferredoxin oxidoreductase (transaminating) | 2 L-Glutamate + Oxidizedferredoxin ⇌ 2-Oxoglutarate + L-Glutamine + 2 H+ + Reducedferredoxin | cytosol | 1.4.7.1 | - | -
2-oxoglutarate synthase (rev) | CO2 + H+ + Succinyl-CoA + Reducedferredoxin ⇌ CoA + 2-Oxoglutarate + Oxidizedferredoxin | cytosol | 1.2.7.3 | - | -
rxn11732 | NADH + 2-Oxoglutarate + H+ → NAD + 2-Hydroxyglutarate | cytosol | 1.1.1.95 | - | -
D-Lysine:2-oxoglutarate aminotransferase | 2-Oxoglutarate + D-Lysine ⇌ L-Glutamate + 2-Oxo-6-aminocaproate | cytosol | 2.6.1.21 | - | -
UDPglucose:poly(glycerol-phosphate) alpha-D-glucosyltransferase | UDP-glucose + (Glycerophosphate)n ⇌ UDP + alpha-D-Glucosylpoly(glycerol phosphate) | cytosol | 2.4.1.52 | - | -
(5-Glutamyl)-peptide:amino-acid 5-glutamyltransferase | H+ + Amino acid + (5-L-Glutamyl)-peptide ⇌ Peptide + 5-L-Glutamyl amino acid | cytosol | 2.3.2.2 | - | -
(5-Glutamyl)-peptide:amino-acid 5-glutamyltransferase | H+ + Se-Methylselenocysteine + (5-L-Glutamyl)-peptide ⇌ 5-L-Glutamyl-Se-methylselenocysteine + Peptide | cytosol | 2.3.2.2 | - | -
Aminoacyl-tRNA aminoacylhydrolase | H2O + N-Substituted aminoacyl-tRNA → H+ + tRNA + N-Substituted amino acid | cytosol | 3.1.1.29 | - | -
2'-Deoxyribonucleoside triphosphate:oxydized-thioredoxin | Ribonucleoside triphosphate + trdrd → H2O + 2'-Deoxyribonucleoside triphosphate + trdox | cytosol | 1.17.4.2 | - | -
Digalactosyl-diacylglycerol galactohydrolase | H2O + DGDG → Galactose + MGDG | cytosol | 3.2.1.22 | - | -
D-Galactosyl-N-acetyl-D-galactosaminyl-(N-acetylneuraminyl)-D- | H2O + GM1 → Galactose + GM2 | cytosol | 3.2.1.23 | - | -
Cyanoglycoside glucohydrolase | H2O + Cyanoglycoside → D-Glucose + Cyanohydrin | cytosol | 3.2.1.21 | - | -
rxn06889 | cis-3-Chloro-2-propene-1-ol → 2 H+ + cis-3-Chloroallyl aldehyde | cytosol | 1.1.1.1 | - | -
Formyl-L-methionyl peptide amidohydrolase | H2O + Formyl-L-methionyl peptide ⇌ Formate + H+ + Methionyl peptide | cytosol | 3.5.1.88 | - | -
rxn07056 | H2O + Amide → NH3 + Carboxylic acid | cytosol | 3.5.1.1, 3.5.1.2, 3.5.1.3, 3.5.1.4, 3.5.1.5, 3.5.1.6, 3.5.1.12, 3.5.1.19, 3.5.1.20, 3.5.1.29, 3.5.1.30, 3.5.1.35, 3.5.1.38, 3.5.1.42, 3.5.1.43, 3.5.1.44 | - | -
FAD AMP-lyase (cyclic-FMN-forming) | AMP + Riboflavin cyclic-4',5'-phosphate → FAD | cytosol | 4.6.1.15 | - | -
rxn07846 | 2 GTP ⇌ 2 PPi + cdiGMP | cytosol | 4.6.1.- | - | -
3-oxoacyl-[acyl-carrier-protein] reductase (n-C12:1) | NADPH + H+ + 3-oxo-cis-dodec-5-enoyl-[acyl-carrier protein] → NADP + (R)-3-hydroxy-cis-dodec-5-enoyl-[acyl-carrier protein] | cytosol | 1.1.1.100 | - | -
3-oxoacyl-[acyl-carrier-protein] reductase (n-C14:1) | NADPH + H+ + 3-oxo-cis-myristol-7-eoyl-[acyl-carrier protein] → NADP + (R)-3-hydroxy-cis-myristol-7-eoyl-[acyl-carrier protein] | cytosol | 1.1.1.100 | - | -
3-oxoacyl-[acyl-carrier-protein] reductase (n-C16:1) | NADPH + H+ + 3-oxo-cis-palm-9-eoyl-[acyl-carrier protein] → NADP + (R)-3-hydroxy-cis-palm-9-eoyl-[acyl-carrier protein] | cytosol | 1.1.1.100 | - | -
3-oxoacyl-[acyl-carrier-protein] reductase (n-C18:0) | NADPH + H+ + 3-Oxooctadecanoyl-[acyl-carrier protein] → NADP + R-3-Hydroxyoctadecanoyl-acyl-carrierprotein- | cytosol | 1.1.1.100 | - | -
3-oxoacyl-[acyl-carrier-protein] reductase (n-C18:1) | NADPH + H+ + 3-oxo-cis-vacc-11-enoyl-[acyl-carrier protein] → NADP + (R)-3-hydroxy-cis-vacc-11-enoyl-[acyl-carrier protein] | cytosol | 1.1.1.100 | - | -
3-oxoacyl-[acyl-carrier-protein] reductase (n-C4:0) | NADPH + H+ + Acetoacetyl-ACP → NADP + (R)-3-Hydroxyacyl-[acyl-carrier protein] | cytosol | 1.1.1.100 | - | -
4-amino-2-methyl-5-phosphomethylpyrimidine synthetase | H2O + NAD + AIR → NADH + 2 Formate + 4 H+ + 4-Amino-5-phosphomethyl-2-methylpyrimidine | cytosol | - | - | -
arsenate reductase | 2 GSH + 2 H+ + Arsenate ⇌ H2O + Oxidized glutathione + Arsenite | cytosol | 1.20.4.1 | - | -
Biotin synthase | S-Adenosyl-L-methionine + S + Dethiobiotin → L-Methionine + H+ + BIOT + 5'-Deoxyadenosine | cytosol | 2.8.1.6 | - | -
diacylglycerol kinase (n-C12:0) | ATP + 1,2-Diacyl-sn-glycerol didodecanoyl → ADP + 1,2-didodecanoyl-sn-glycerol 3-phosphate | cytosol | 2.7.1.107 | - | -
diacylglycerol kinase (n-C14:0) | ATP + 1,2-Diacyl-sn-glycerol ditetradecanoyl → ADP + 1,2-ditetradecanoyl-sn-glycerol 3-phosphate | cytosol | 2.7.1.107 | - | -
diacylglycerol kinase (n-C14:1) | ATP + 1,2-Diacyl-sn-glycerol ditetradec-7-enoyl → ADP + 1,2-ditetradec-7-enoyl-sn-glycerol 3-phosphate | cytosol | 2.7.1.107 | - | -
diacylglycerol kinase (n-C16:0) | ATP + 1,2-Diacyl-sn-glycerol dihexadecanoyl → ADP + 1,2-dihexadecanoyl-sn-glycerol 3-phosphate | cytosol | 2.7.1.107 | - | -
diacylglycerol kinase (n-C16:1) | ATP + 1,2-Diacyl-sn-glycerol dihexadec-9-enoyl → ADP + 1,2-dihexadec-9-enoyl-sn-glycerol 3-phosphate | cytosol | 2.7.1.107 | - | -
diacylglycerol kinase (n-C18:0) | ATP + 1,2-Diacyl-sn-glycerol dioctadecanoyl → ADP + 1,2-dioctadecanoyl-sn-glycerol 3-phosphate | cytosol | 2.7.1.107 | - | -
diacylglycerol kinase (n-C18:1) | ATP + 1,2-Diacyl-sn-glycerol dioctadec-11-enoyl → ADP + 1,2-dioctadec-11-enoyl-sn-glycerol 3-phosphate | cytosol | 2.7.1.107 | - | -
Glycerophosphodiester phosphodiesterase (Glycerophosphoserine) | H2O + Glycerophosphoserine → L-Serine + Glycerol-3-phosphate | cytosol | 3.1.4.46 | - | -
Glycerophosphodiester phosphodiesterase (Glycerophosphoglycerol) | H2O + Glycerophosphoglycerol → Glycerol-3-phosphate + Glycerol | cytosol | 3.1.4.46 | - | -
Lysyl-tRNA synthetase | ATP + L-Lysine + H+ + tRNA(Lys) → PPi + AMP + L-Lysine-tRNA (Lys) | cytosol | 6.1.1.6 | - | -
murein L,D-carboxypeptidase (murein5px4p) (periplasm) | H2O + two disacharide linked murein units, pentapeptide crosslinked tetrapeptide (A2pm->D-ala) (middle of chain) ⇌ Ala-Ala + two disacharide linked murein units, tripeptide crosslinked tetrapeptide (A2pm->D-ala) (middle of chain) | cytosol | 3.4.17.13 | - | -
murein L,D-carboxypeptidase (murein5p5p) (periplasm) | H2O + two linked disacharide pentapeptide murein units (uncrosslinked, middle of chain) ⇌ Ala-Ala + two linked disacharide pentapeptide and tripeptide murein units (uncrosslinked, middle of chain) | cytosol | 3.4.17.13 | - | -
murein L,D-carboxypeptidase (murein5px3p) (periplasm) | H2O + two disacharide linked murein units, pentapeptide corsslinked tripeptide (A2pm->A2pm) (middle of chain) ⇌ Ala-Ala + two disacharide linked murein units, tripeptide crosslinked tripeptide (A2pm->A2pm) (middle of chain) | cytosol | 3.4.17.13 | - | -
1,4-alpha-glucan branching enzyme | Amylose ⇌ Glycogen | cytosol | 2.4.1.18 | - | -
cpd00155 phosphorylase | Phosphate + H+ + Glycogen ⇌ Glucose-1-phosphate + glycogen(n-1) | cytosol | 2.4.1.1 | - | -
glycogen phosphorylase | Phosphate + H+ + branching glycogen ⇌ Glucose-1-phosphate + glycogen(n-1)branch | cytosol | 2.4.1.1 | - | -
glycogen synthase (ADPGlc) | ADPglucose + glycogen(n-1) ⇌ ADP + Glycogen | cytosol | 2.4.1.21 | - | -
1,4-alpha-glucan branching enzyme (glycogen -> bglycogen) | Glycogen ⇌ branching glycogen | cytosol | 2.4.1.18 | - | -
biotin synthase | S + Dethiobiotin → 2 H+ + BIOT | cytosol | 2.8.1.6 | - | -
phosphopantothenate-cysteine ligase | CTP + L-Cysteine + 4-phosphopantothenate → Phosphate + H+ + CDP + (R)-4'-Phosphopantothenoyl-L-cysteine | cytosol | 6.3.2.5 | - | -
dCMP deaminase (CMP) | H2O + CMP + H+ → NH3 + UMP | cytosol | 3.5.4.12 | - | -
UDPMurAc(oyl-L-Ala-D-gamma-Glu-L-Lys-D-Ala-D-Ala):undecaprenyl- | Undecaprenylphosphate + UDP-N-acetylmuramoyl-L-alanyl-D-glutamyl-L-lysyl-D-alanyl-D-alanine ⇌ UMP + N-acetylmuramoyl-L-alanyl-D-glutamyl-L-lysyl-D-alanyl-D-alanine-diphosphoundecaprenol | cytosol | 2.7.8.13 | - | -
UDP-N-acetylglucosamine-N-acetylmuramyl-(pentapeptide)pyrophosphoryl-undecaprenol N-acetylglucosamine transferase | UDP-N-acetylglucosamine + N-acetylmuramoyl-L-alanyl-D-glutamyl-L-lysyl-D-alanyl-D-alanine-diphosphoundecaprenol ⇌ UDP + Undecaprenyl-diphospho-N-acetylmuramoyl-(N-acetylglucosamine)-L-alanyl-D-glutamyl-L-lysyl-D-alanyl-D-alanine | cytosol | 2.4.1.227 | - | -
Undecaprenyl-diphospho-N-acetylmuramoyl-(N-acetylglucosamine)- | ATP + NH3 + Undecaprenyl-diphospho-N-acetylmuramoyl-(N-acetylglucosamine)-L-alanyl-D-glutamyl-L-lysyl-D-alanyl-D-alanine → ADP + Phosphate + H+ + Undecaprenyl-diphospho-N-acetylmuramoyl-(N-acetylglucosamine)-L-alanyl-D-glutaminyl-L-lysyl-D-alanyl-D-alanine | cytosol | 6.3.1.2 | - | -
NAD kinase (GTP) | NAD + GTP → NADP + GDP | cytosol | 2.7.1.23 | - | -
NAD kinase (dGTP) | NAD + dGTP → NADP + dGDP | cytosol | 2.7.1.23 | - | -
NAD kinase (dTTP) | NAD + TTP → NADP + dTDP | cytosol | 2.7.1.23 | - | -
cob(I)alamin adenosyltransferase | H2O + ATP + Cbl ⇌ Phosphate + PPi + Calomide | cytosol | 2.5.1.17 | - | -
CDP-glycerol:poly(glycerophosphate) glycerophosphotransferase | 45 CDPglycerol + N-Acetyl-beta-D-mannosaminyl-1,4-N-acetyl-D- glucosaminyldiphosphoundecaprenol → 45 CMP + Prenol-45n teichoic acid | cytosol | 2.7.8.12 | - | -
Poly(glycerol-phosphate) alpha-glucosyltransferase | 45 UDP-glucose + Prenol-45n teichoic acid → 45 UDP + Prenol-45n teichoic acid-glucose substituted | cytosol | 2.4.1.52 | - | -
Teichoic acid (unsubstituted) export | Prenol-45n teichoic acid + Peptidoglycan polymer (n-1 subunits) → Undecaprenylphosphate + glycerol teichoic acid (n=45), linked, unsubstituted | cytosol | 3.6.3.40 | - | -
Teichoic acid (D-alanine substituted) export | Prenol-45n teichoic acid-alanine substituted + Peptidoglycan polymer (n-1 subunits) → Undecaprenylphosphate + glycerol teichoic acid (n=45), linked, D-ala substituted | cytosol | 3.6.3.40 | - | -
isoheptadecanoyl-Diacylglycerol kinase | ATP + 1,2-Diisoheptadecanoyl-sn-glycerol → ADP + 1,2-diisoheptadecanoyl-sn-glycerol 3-phosphate | cytosol | 2.7.1.107 | - | -
anteisoheptadecanoyl-Diacylglycerol kinase | ATP + 1,2-Dianteisoheptadecanoyl-sn-glycerol → ADP + 1,2-dianteisoheptadecanoyl-sn-glycerol 3-phosphate | cytosol | 2.7.1.107 | - | -
isotetradecanoyl-Diacylglycerol kinase | ATP + 1,2-Diisotetradecanoyl-sn-glycerol → ADP + 1,2-diisotetradecanoyl-sn-glycerol 3-phosphate | cytosol | 2.7.1.107 | - | -
isopentadecanoyl-Diacylglycerol kinase | ATP + 1,2-Diisopentadecanoyl-sn-glycerol → ADP + 1,2-diisopentadecanoyl-sn-glycerol 3-phosphate | cytosol | 2.7.1.107 | - | -
anteisopentadecanoyl-Diacylglycerol kinase | ATP + 1,2-Dianteisopentadecanoyl-sn-glycerol → ADP + 1,2-dianteisopentadecanoyl-sn-glycerol 3-phosphate | cytosol | 2.7.1.107 | - | -
isohexadecanoyl-Diacylglycerol kinase | ATP + 1,2-Diisohexadecanoyl-sn-glycerol → ADP + 1,2-diisohexadecanoyl-sn-glycerol 3-phosphate | cytosol | 2.7.1.107 | - | -
palmitoyl-lipoteichoic acid synthesis (n=24), linked, unsubstituted | 24 CDPglycerol + Diglucosyl-1,2 dipalmitoylglycerol → 24 CMP + Palmitoyllipoteichoic acid (n=24), linked, unsubstituted | cytosol | 2.7.8.12 | - | -
palmitoyl-lipoteichoic acid synthesis (n=24), linked, glucose substituted | 24 UDP-glucose + Palmitoyllipoteichoic acid (n=24), linked, unsubstituted → 24 UDP + Palmitoyllipoteichoic acid (n=24), linked, glucose substituted | cytosol | 2.4.1.52 | - | -
myristoyl-lipoteichoic acid synthesis (n=24), linked, unsubstituted | 24 CDPglycerol + Diglucosyl-1,2 dimyristoylglycerol → 24 CMP + Myristoyllipoteichoic acid (n=24), linked, unsubstituted | cytosol | 2.7.8.12 | - | -
myristoyl-lipoteichoic acid synthesis (n=24), linked, glucose substituted | 24 UDP-glucose + Myristoyllipoteichoic acid (n=24), linked, unsubstituted → 24 UDP + Myristoyllipoteichoic acid (n=24), linked, glucose substituted | cytosol | 2.4.1.52 | - | -
stearoyl-lipoteichoic acid synthesis (n=24), linked, unsubstituted | 24 CDPglycerol + Diglucosyl-1,2 distearoylglycerol → 24 CMP + Stearoyllipoteichoic acid (n=24), linked, unsubstituted | cytosol | 2.7.8.12 | - | -
stearoyl-lipoteichoic acid synthesis (n=24), linked, glucose substituted | 24 UDP-glucose + Stearoyllipoteichoic acid (n=24), linked, unsubstituted → 24 UDP + Stearoyllipoteichoic acid (n=24), linked, glucose substituted | cytosol | 2.4.1.52 | - | -
isoheptadecanoyl-lipoteichoic acid synthesis (n=24), linked, unsubstituted | 24 CDPglycerol + Diglucosyl-1,2 diisoheptadecanoylglycerol → 24 CMP + Isoheptadecanoyllipoteichoic acid (n=24), linked, unsubstituted | cytosol | 2.7.8.12 | - | -
isoheptadecanoyl-lipoteichoic acid synthesis (n=24), linked, glucose substituted | 24 UDP-glucose + Isoheptadecanoyllipoteichoic acid (n=24), linked, unsubstituted → 24 UDP + Isoheptadecanoyllipoteichoic acid (n=24), linked, glucose substituted | cytosol | 2.4.1.52 | - | -
anteisoheptadecanoyl-lipoteichoic acid synthesis (n=24), linked, unsubstituted | 24 CDPglycerol + Diglucosyl-1,2 dianteisoheptadecanoylglycerol → 24 CMP + Anteisoheptadecanoyllipoteichoic acid (n=24), linked, unsubstituted | cytosol | 2.7.8.12 | - | -
anteisoheptadecanoyl-lipoteichoic acid synthesis (n=24), linked, glucose substituted | 24 UDP-glucose + Anteisoheptadecanoyllipoteichoic acid (n=24), linked, unsubstituted → 24 UDP + Anteisoheptadecanoyllipoteichoic acid (n=24), linked, glucose substituted | cytosol | 2.4.1.52 | - | -
isotetradecanoyl-lipoteichoic acid synthesis (n=24), linked, unsubstituted | 24 CDPglycerol + Diglucosyl-1,2 diisotetradecanoylglycerol → 24 CMP + Isotetradecanoyllipoteichoic acid (n=24), linked, unsubstituted | cytosol | 2.7.8.12 | - | -
isotetradecanoyl-lipoteichoic acid synthesis (n=24), linked, glucose substituted | 24 UDP-glucose + Isotetradecanoyllipoteichoic acid (n=24), linked, unsubstituted → 24 UDP + Isotetradecanoyllipoteichoic acid (n=24), linked, glucose substituted | cytosol | 2.4.1.52 | - | -
isopentadecanoyl-lipoteichoic acid synthesis (n=24), linked, unsubstituted | 24 CDPglycerol + Diglucosyl-1,2 diisopentadecanoylglycerol → 24 CMP + Isopentadecanoyllipoteichoic acid (n=24), linked, unsubstituted | cytosol | 2.7.8.12 | - | -
isopentadecanoyl-lipoteichoic acid synthesis (n=24), linked, glucose substituted | 24 UDP-glucose + Isopentadecanoyllipoteichoic acid (n=24), linked, unsubstituted → 24 UDP + Isopentadecanoyllipoteichoic acid (n=24), linked, glucose substituted | cytosol | 2.4.1.52 | - | -
anteisopentadecanoyl-lipoteichoic acid synthesis (n=24), linked, unsubstituted | 24 CDPglycerol + Diglucosyl-1,2 dianteisopentadecanoylglycerol → 24 CMP + Anteisopentadecanoyllipoteichoic acid (n=24), linked, unsubstituted | cytosol | 2.7.8.12 | - | -
anteisopentadecanoyl-lipoteichoic acid synthesis (n=24), linked, glucose substituted | 24 UDP-glucose + Anteisopentadecanoyllipoteichoic acid (n=24), linked, unsubstituted → 24 UDP + Anteisopentadecanoyllipoteichoic acid (n=24), linked, glucose substituted | cytosol | 2.4.1.52 | - | -
isohexadecanoyl-lipoteichoic acid synthesis (n=24), linked, unsubstituted | 24 CDPglycerol + Diglucosyl-1,2 diisohexadecanoylglycerol → 24 CMP + Isohexadecanoyllipoteichoic acid (n=24), linked, unsubstituted | cytosol | 2.7.8.12 | - | -
isohexadecanoyl-lipoteichoic acid synthesis (n=24), linked, glucose substituted | 24 UDP-glucose + Isohexadecanoyllipoteichoic acid (n=24), linked, unsubstituted → 24 UDP + Isohexadecanoyllipoteichoic acid (n=24), linked, glucose substituted | cytosol | 2.4.1.52 | - | -
Ferrochelatase | Protoporphyrin + Iron(II) mycobactin T ⇌ Heme + 2 H+ + mycobactin T | cytosol | - | - | -
ferrochelatase | Fe2+ + Protoporphyrin ⇌ Heme + 2 H+ | cytosol | - | - | -
Mycobactin Fe transfer | Iron(II) mycobactin T ⇌ Fe2+ + mycobactin T | cytosol | - | - | -
S-Adenosyl-L-methionine:tRNA (guanine-N1-)-methyltransferase | S-Adenosyl-L-methionine + tRNA guanine → S-Adenosyl-homocysteine + H+ + tRNA containing N1-methylguanine | cytosol | 2.1.1.31 | - | -
rxn11599 | H2O + Penicillin G → H+ + Benzylpenicilloic acid | cytosol | 3.5.2.6 | - | -
adenine phosphoribosyltransferase | PPi + AICAR ⇌ PRPP + C04051 | cytosol | 2.4.2.7 | - | -
3-Hydroxybutyryl-CoA-hydratase | H2O + Crotonyl-CoA ⇌ 3-Hydroxybutyryl-CoA | cytosol | - | - | -
3-Hydroxybutyryl-CoA-reductase | NAD + 3-Hydroxybutyryl-CoA ⇌ NADH + H+ + Acetoacetyl-CoA | cytosol | - | - | -
proline oxidase | L-Proline + Ubiquinone-8 → H+ + 1-Pyrroline-5-carboxylate + Ubiquinol-8 | cytosol | 1.5.1.2 | - | -
Spermidine dehydrogenase | 4-Aminobutanal + 1,3-Propanediamine + FADH2 → H2O + FAD + Spermidine | cytosol | - | - | -
Peptidoglycan subunit synthesis | 2 Undecaprenyl-diphospho-N-acetylmuramoyl--N-acetylglucosamine-L-ala-D-glu-meso-2-6-diaminopimeloyl-D-ala-D-ala → 2 H+ + 2 Bactoprenyl diphosphate + two linked disacharide pentapeptide murein units (uncrosslinked, middle of chain) | cytosol | - | - | -
[enzyme]-S-sulfanylcysteine:tRNA-uridine sulfurtransferase(ATP-hydrolysing) | ATP + tRNA uridine + C15812 ⇌ PPi + AMP + C15811 + tRNA containing s2U | cytosol | 2.8.1.4 | - | -
3-sulfolactate:NAD+ oxidoreductase | NADH + H+ + 3-Sulfopyruvate ⇌ NAD + 3-Sulfolactate | cytosol | 1.1.1.272 | - | -
flavodoxin reductase (NADPH) | NADPH + H+ + flavodoxin (oxidized) ⇌ NADP + flavodoxin (reduced) | cytosol | 1.18.1.2 | - | -
ribonucleoside-triphosphate reductase (ATP) (flavodoxin) | ATP + flavodoxin (reduced) ⇌ H2O + dATP + flavodoxin (oxidized) | cytosol | - | - | -
ribonucleoside-triphosphate reductase (CTP) (flavodoxin) | CTP + flavodoxin (reduced) ⇌ H2O + dCTP + flavodoxin (oxidized) | cytosol | - | - | -
indolepyruvate ferredoxin oxidoreductase (hydroxyphenylpyvurate) | CoA + p-hydroxyphenylpyruvate + 2 ferredoxin (oxidized) 2[4Fe-4S] ⇌ CO2 + H+ + 4-Hydroxyphenylacetyl-CoA + 2 ferredoxin (reduced) 2[4Fe-4S] | cytosol | - | - | -
Ech Hydrogenase | ferredoxin (reduced) 2[4Fe-4S] ⇌ ferredoxin (oxidized) 2[4Fe-4S] | cytosol | - | - | -